IMP biosynthesis via de novo pathway in Mycetohabitans endofungorum

Class: Purine metabolism. Proteins placed by automatic annotation (unreviewed entries).

Sub-pathway: IMP from 5-formamido-1-(5-phospho-D-ribosyl)imidazole-4-carboxamide
Step 1 of 1: IMP cyclohydrolase (EC 3.5.4.10); phosphoribosylaminoimidazolecarboxamide formyltransferase (EC 2.1.2.3). Genes: purH (B0O95_103237, A0A2P5KCZ3)
  IMP + H2O = 5-formamido-1-(5-phospho-D-ribosyl)imidazole-4-carboxamide [RHEA:18445]
  (6R)-10-formyltetrahydrofolate + 5-amino-1-(5-phospho-beta-D-ribosyl)imidazole-4-carboxamide = 5-formamido-1-(5-phospho-D-ribosyl)imidazole-4-carboxamide + (6S)-5,6,7,8-tetrahydrofolate [RHEA:22192]

Sub-pathway: N(1)-(5-phospho-D-ribosyl)glycinamide from 5-phospho-alpha-D-ribose 1-diphosphate
Step 1 of 2: amidophosphoribosyltransferase (EC 2.4.2.14). Genes: purF (B0O95_110112, A0A2P5K8W2)
  5-phospho-beta-D-ribosylamine + L-glutamate + diphosphate = 5-phospho-alpha-D-ribose 1-diphosphate + L-glutamine + H2O [RHEA:14905]
Step 2 of 2: phosphoribosylamine--glycine ligase (EC 6.3.4.13). Genes: purD (B0O95_11011, A0A2P5K8K4)
  5-phospho-beta-D-ribosylamine + glycine + ATP = N(1)-(5-phospho-beta-D-ribosyl)glycinamide + ADP + phosphate + H(+) [RHEA:17453]

Sub-pathway: N(2)-formyl-N(1)-(5-phospho-D-ribosyl)glycinamide from N(1)-(5-phospho-D-ribosyl)glycinamide (10-formyl THF route)
Step 1 of 1: phosphoribosylglycinamide formyltransferase 1 (EC 2.1.2.2). Genes: purN (B0O95_10139, A0A2P5KE44)
  N(1)-(5-phospho-beta-D-ribosyl)glycinamide + (6R)-10-formyltetrahydrofolate = N(2)-formyl-N(1)-(5-phospho-beta-D-ribosyl)glycinamide + (6S)-5,6,7,8-tetrahydrofolate + H(+) [RHEA:15053]

Sub-pathway: N(2)-formyl-N(1)-(5-phospho-D-ribosyl)glycinamide from N(1)-(5-phospho-D-ribosyl)glycinamide (formate route)
Step 1 of 1: phosphoribosylglycinamide formyltransferase 2 (EC 6.3.1.21). Genes: purT (B0O95_1036, A0A2P5KC79)
  N(1)-(5-phospho-beta-D-ribosyl)glycinamide + formate + ATP = N(2)-formyl-N(1)-(5-phospho-beta-D-ribosyl)glycinamide + ADP + phosphate + H(+) [RHEA:24829]

Sub-pathway: 5-amino-1-(5-phospho-D-ribosyl)imidazole from N(2)-formyl-N(1)-(5-phospho-D-ribosyl)glycinamide
Step 1 of 2: phosphoribosylformylglycinamidine synthase (EC 6.3.5.3). Genes: purL (B0O95_10760, A0A2P5K9Z5)
  N(2)-formyl-N(1)-(5-phospho-beta-D-ribosyl)glycinamide + L-glutamine + ATP + H2O = 2-formamido-N(1)-(5-O-phospho-beta-D-ribosyl)acetamidine + L-glutamate + ADP + phosphate + H(+) [RHEA:17129]
Step 2 of 2: phosphoribosylformylglycinamidine cyclo-ligase (EC 6.3.3.1). Genes: purM (B0O95_108136, A0A2P5KA18)
  2-formamido-N(1)-(5-O-phospho-beta-D-ribosyl)acetamidine + ATP = 5-amino-1-(5-phospho-beta-D-ribosyl)imidazole + ADP + phosphate + H(+) [RHEA:23032]

Sub-pathway: 5-amino-1-(5-phospho-D-ribosyl)imidazole-4-carboxylate from 5-amino-1-(5-phospho-D-ribosyl)imidazole (N5-CAIR route)
Step 1 of 2: 5-(carboxyamino)imidazole ribonucleotide synthase (EC 6.3.4.18). Genes: purK (B0O95_103159, A0A2P5KCN8)
  5-amino-1-(5-phospho-beta-D-ribosyl)imidazole + hydrogencarbonate + ATP = 5-carboxyamino-1-(5-phospho-D-ribosyl)imidazole + ADP + phosphate + 2 H(+) [RHEA:19317]
Step 2 of 2: 5-(carboxyamino)imidazole ribonucleotide mutase (EC 5.4.99.18). Genes: purE (B0O95_103160, A0A2P5KCP4)
  5-carboxyamino-1-(5-phospho-D-ribosyl)imidazole + H(+) = 5-amino-1-(5-phospho-D-ribosyl)imidazole-4-carboxylate [RHEA:13193]

Sub-pathway: 5-amino-1-(5-phospho-D-ribosyl)imidazole-4-carboxamide from 5-amino-1-(5-phospho-D-ribosyl)imidazole-4-carboxylate
Step 1 of 2: phosphoribosylaminoimidazolesuccinocarboxamide synthase (EC 6.3.2.6). Genes: purC (B0O95_103161, A0A2P5KCN5)
  5-amino-1-(5-phospho-D-ribosyl)imidazole-4-carboxylate + L-aspartate + ATP = (2S)-2-[5-amino-1-(5-phospho-beta-D-ribosyl)imidazole-4-carboxamido]succinate + ADP + phosphate + 2 H(+) [RHEA:22628]
Step 2 of 2: adenylosuccinate lyase (EC 4.3.2.2). Genes: B0O95_10888 (A0A2P5K9M4)
  (2S)-2-[5-amino-1-(5-phospho-beta-D-ribosyl)imidazole-4-carboxamido]succinate = 5-amino-1-(5-phospho-beta-D-ribosyl)imidazole-4-carboxamide + fumarate [RHEA:23920]
  N(6)-(1,2-dicarboxyethyl)-AMP = fumarate + AMP [RHEA:16853]

Sub-pathway: formate from 10-formyl-5,6,7,8-tetrahydrofolate
Step 1 of 1: formyltetrahydrofolate deformylase (EC 3.5.1.10). Genes: purU (B0O95_102314, A0A2P5KDY6)
  (6R)-10-formyltetrahydrofolate + H2O = (6S)-5,6,7,8-tetrahydrofolate + formate + H(+) [RHEA:19833]
